A KEGG organism pathway
Organism: Zhurongbacter thermophilus (Prokaryotes > Bacteria > Zhurongbacterota > Zhurongbacter)
Genes are placed on KEGG's reference pathway by orthology. The organism may not use every step.
Only part of this genome's gene assignments is listed here.

[Reactions]
  D-Ribose 5-phosphate + D-Glyceraldehyde 3-phosphate + L-Glutamine => Pyridoxal phosphate. D-Ribose 5-phosphate + D-Glyceraldehyde 3-phosphate + L-Glutamine <=> Pyridoxal phosphate + L-Glutamate + 3 H2O + Orthophosphate (R10089, EC 4.3.3.6). Catalysed by pyridoxal 5'-phosphate synthase pdxS subunit: pdxS (GM182_03285).

Name of this pathway: Vitamin B6 metabolism - Zhurongbacter thermophilus
KEGG pathway zth00750
Class: Metabolism > Metabolism of cofactors and vitamins
